Nucleotide excision repair - Mogibacterium diversum
KEGG pathway mdv03420
Organism: Mogibacterium diversum (Prokaryotes > Bacteria > Clostridia > Mogibacterium)
Derived from the reference map by orthology, which does not show that the pathway is active here.
Class: Genetic Information Processing > Replication and repair

[Genes]
mfd (C5Q96_01790): transcription-repair coupling factor [K03723; EC 5.6.2.4]
C5Q96_05570: excinuclease ABC subunit UvrA [K03701]
C5Q96_05575: excinuclease ABC subunit B [K03702]
C5Q96_04015: excinuclease ABC subunit UvrC [K03703]
C5Q96_00470: ATP-binding protein [K03657; EC 5.6.2.4]
C5Q96_00475: DNA ligase (NAD(+)) LigA [K01972; EC 6.5.1.2]
